S-adenosylmethioninamine biosynthesis in Dendrobium catenatum

Class: Amine and polyamine biosynthesis. Proteins placed by automatic annotation (unreviewed entries).

Sub-pathway: S-adenosylmethioninamine from S-adenosyl-L-methionine
Step 1 of 1: adenosylmethionine decarboxylase (EC 4.1.1.50). Genes: SAMDC (MA16_Dca008305, A0A2I0W7Y5), SAMDC (MA16_Dca007395, A0A2I0W8Q0), SAMDC3 (MA16_Dca011678, A0A2I0WY15)
  S-adenosyl-L-methionine + H(+) = S-adenosyl 3-(methylsulfanyl)propylamine + CO2 [RHEA:15981]
